One subsystem of EMBL GEMs Photobacterium swingsii CAIM 1393, a genome-scale metabolic model of Photobacterium swingsii CAIM 1393: 20 reactions and 20 genes.
The model file names no subsystems; reactions are grouped by the subsystem or pathway that their identifiers have in BiGG, VMH, KEGG or MetaCyc, so a group may be only a fragment of its pathway.

1. 3-deoxy-D-arabino-heptulosonate 7-phosphate synthetase, EC 2.5.1.54
   D-Erythrose 4-phosphate + H2O + Phosphoenolpyruvate => 2-Dehydro-3-deoxy-D-arabino-heptonate 7-phosphate + Phosphate  (cytosol)
   Genes: OCU77_RS06030 or OCU77_RS07670 or aroG or OCU77_RS02980

2. 3-dehydroquinate synthase, EC 4.2.3.4
   2-Dehydro-3-deoxy-D-arabino-heptonate 7-phosphate => 3-Dehydroquinate + Phosphate  (cytosol)
   Genes: aroB

3. 3-dehydroquinate dehydratase, irreversible, EC 4.2.1.10
   3-Dehydroquinate => 3-Dehydroshikimate + H2O  (cytosol)
   Genes: aroQ

4. Shikimate dehydrogenase, EC 1.1.1.282
   3-Dehydroshikimate + H+ + NADPH <=> NADP+ + Shikimate  (cytosol)

5. Shikimate kinase, EC 2.7.1.71
   ATP + Shikimate => ADP + H+ + Shikimate 5-phosphate  (cytosol)
   Genes: aroK

6. 3-phosphoshikimate 1-carboxyvinyltransferase, EC 2.5.1.19
   Phosphoenolpyruvate + Shikimate 5-phosphate <=> 5-O-(1-Carboxyvinyl)-3-phosphoshikimate + Phosphate  (cytosol)

7. Chorismate synthase, EC 4.2.3.5
   5-O-(1-Carboxyvinyl)-3-phosphoshikimate => Chorismate + Phosphate  (cytosol)
   Genes: aroC

8. Anthranilate synthase, EC 4.1.3.27
   Chorismate + L-Glutamine => Anthranilate + L-Glutamate + H+ + Pyruvate  (cytosol)
   Genes: OCU77_RS01195 or (trpD and OCU77_RS06025)

9. Anthranilate phosphoribosyltransferase, EC 2.4.2.18
   Anthranilate + 5-Phospho-alpha-D-ribose 1-diphosphate => Diphosphate + N-(5-Phospho-D-ribosyl)anthranilate  (cytosol)
   Genes: trpD

10. Phosphoribosylanthranilate isomerase (irreversible), EC 5.3.1.24
   N-(5-Phospho-D-ribosyl)anthranilate => 1-(2-Carboxyphenylamino)-1-deoxy-D-ribulose 5-phosphate  (cytosol)
   Genes: trpCF

11. Indole-3-glycerol-phosphate synthase, EC 4.1.1.48
   1-(2-Carboxyphenylamino)-1-deoxy-D-ribulose 5-phosphate + H+ => C'-(3-Indolyl)-glycerol 3-phosphate + CO2 + H2O  (cytosol)
   Genes: trpCF

12. Tryptophan synthase (indoleglycerol phosphate), EC 4.2.1.20
   C'-(3-Indolyl)-glycerol 3-phosphate + L-Serine => Glyceraldehyde 3-phosphate + H2O + L-Tryptophan  (cytosol)
   Genes: trpA and trpB

13. Tryptophan synthase (indoleglycerol phosphate), EC 4.2.1.20
   C'-(3-Indolyl)-glycerol 3-phosphate => Glyceraldehyde 3-phosphate + Indole  (cytosol)
   Genes: trpA and trpB

14. Tryptophan synthase (indole), EC 4.2.1.20
   Indole + L-Serine => H2O + L-Tryptophan  (cytosol)
   Genes: trpA and trpB

15. Phenylalanine transaminase, EC 2.6.1.9
   2-Oxoglutarate + L-Phenylalanine <=> L-Glutamate + Phenylpyruvate  (cytosol)
   Genes: OCU77_RS06755 or OCU77_RS01260 or ilvE

16. Tyrosine transaminase, EC 2.6.1.1, 2.6.1.5, 2.6.1.57
   2-Oxoglutarate + L-Tyrosine <=> 3-(4-Hydroxyphenyl)pyruvate + L-Glutamate  (cytosol)
   Genes: OCU77_RS06755

17. Indolepyruvate ferredoxin oxidoreductase (phenylpyvurate)
   CoA + Phenylpyruvate + Ferredoxin (oxidized form 4:2) <=> CO2 + H+ + Phenylacetyl-CoA + Ferredoxin (reduced form 4:2)  (cytosol)

18. Chorismate mutase, EC 5.4.99.5
   Chorismate => Prephenate  (cytosol)
   Genes: OCU77_RS06030 or OCU77_RS22980 or pheA

19. Prephenate dehydratase, EC 4.2.1.91
   H+ + Prephenate => CO2 + H2O + Phenylpyruvate  (cytosol)
   Genes: pheA

20. Phospho-L-tyrosine phosphatase (periplasmic)
   H2O + Phosphotyrosine => Phosphate + L-Tyrosine  (periplasm)
   Genes: aphA

Genes: trpD, OCU77_RS01195, OCU77_RS06025, OCU77_RS06030, OCU77_RS22980, pheA, aroC, OCU77_RS07670, aroG, OCU77_RS02980, aroB, aroQ, trpCF, OCU77_RS06755, OCU77_RS01260, ilvE, aroK, trpA, trpB, aphA

Subsystem: Tyrosine, Tryptophan, and Phenylalanine Metabolism